Glutathione metabolism in Nocardia bhagyanarayanae

Class: Sulfur metabolism. Proteins placed by automatic annotation (unreviewed entries).

Member: glutathione gamma-glutamate hydrolase (EC 3.4.19.13); gamma-glutamyltransferase (EC 2.3.2.2). Genes: FB390_3618 (A0A543FDK6)
  glutathione + H2O = L-cysteinylglycine + L-glutamate [RHEA:28807]
  an N-terminal (5-L-glutamyl)-[peptide] + an alpha-amino acid = 5-L-glutamyl amino acid + an N-terminal L-alpha-aminoacyl-[peptide] [RHEA:23904]
  an S-substituted glutathione + H2O = an S-substituted L-cysteinylglycine + L-glutamate [RHEA:59468]
